Prephenate biosynthesis in Duganella rivi

Class: Metabolic intermediate biosynthesis. Proteins placed by automatic annotation (unreviewed entries).

Sub-pathway: prephenate from chorismate
Step 1 of 1: chorismate mutase (EC 5.4.99.5); prephenate dehydratase (EC 4.2.1.51). Genes: pheA (GTP45_00830, A0A7X4K8U7)
  chorismate = prephenate [RHEA:13897]
  prephenate + H(+) = 3-phenylpyruvate + CO2 + H2O [RHEA:21648]
